Pathway: Flagellar assembly - Methylovulum psychrotolerans
KEGG pathway mpsy02040
Organism: Methylovulum psychrotolerans (Prokaryotes > Bacteria > other Gammaproteobacteria > Methylovulum)
Genes are placed on KEGG's reference pathway by orthology. The organism may not use every step.
Class: Cellular Processes > Cell motility

Genes
  CEK71_05890: RNA polymerase sigma factor RpoD [K03086]
  CEK71_16705: RNA polymerase subunit sigma [K03086]
  CEK71_13880: RNA polymerase factor sigma-54 [K03092]
